EMBL GEMs Methyloprofundus sedimenti WF1: NAD Metabolism
Organism: Methyloprofundus sedimenti WF1
5 reactions and 3 genes.
The model file names no subsystems; reactions are grouped by the subsystem or pathway that their identifiers have in BiGG, VMH, KEGG or MetaCyc, so a group may be only a fragment of its pathway.

1. Nicotinate-mononucleotide adenylyltransferase (NADS2), EC 6.3.5.1
   ATP + Deamino-NAD+ + L-Glutamine + H2O => AMP + L-Glutamate + H+ + NAD+ + Diphosphate  (cytosol)
   Genes: WP_080521172.1 or WP_080524534.1

2. Nicotinamide ribonucleotide phosphohydrolase (NMNHYD), EC 3.1.3.5
   H2O + NMN => Phosphate + N Ribosylnicotinamide C11H15N2O5  (cytosol)
   Genes: WP_080524142.1

3. Purine nucleoside phosphorylase (PNP), EC 2.4.2.1
   Phosphate + N Ribosylnicotinamide C11H15N2O5 <=> H+ + Nicotinamide + Alpha-D-Ribose 1-phosphate  (cytosol)

4. Nucleotide phosphatase (NP1), EC 2.4.2.1
   H+ + Nicotinate + Alpha-D-Ribose 1-phosphate => Phosphate + Nicotinate D-ribonucleoside  (cytosol)

5. Nicotinate D-ribonucleotide synthase (ATP) (NICRNS), EC 2.7.1.173
   ATP + Nicotinate D-ribonucleoside => ADP + H+ + Nicotinate D-ribonucleotide  (cytosol)
   Genes: WP_080524142.1